# Carotenoid biosynthesis - Streptomyces cadmiisoli
KEGG pathway scad00906
Organism: Streptomyces cadmiisoli (Prokaryotes > Bacteria > Actinomycetota > Streptomyces)
Genes are placed on KEGG's reference pathway by orthology. The organism may not use every step.
Class: Metabolism > Metabolism of terpenoids and polyketides

## Lycopene biosynthesis, geranylgeranyl-PP => lycopene (module M00097, complete in this genome)
(1) Geranylgeranyl diphosphate => Prephytoene diphosphate. 2 Geranylgeranyl diphosphate <=> Diphosphate + Prephytoene diphosphate (R02065, EC 2.5.1.32). Catalysed by 15-cis-phytoene synthase: hpnD (DN051_08525), DN051_36075.
(2) Prephytoene diphosphate => 15-cis-Phytoene. Prephytoene diphosphate <=> Diphosphate + 15-cis-Phytoene (R04218, EC 2.5.1.32). Catalysed by 15-cis-phytoene synthase: hpnD, DN051_36075.
(3) 15-cis-Phytoene => 15,9'-dicis-Phytofluene. Reaction R09653. No gene is listed for this step.
(4) 15,9'-dicis-Phytofluene => 9,15,9'-tricis-zeta-Carotene. Reaction R09654. No gene is listed for this step.
(5) 9,15,9'-tricis-zeta-Carotene => 9,9'-dicis-zeta-Carotene. Reaction R09655. No gene is listed for this step.
(6) 9,9'-dicis-zeta-Carotene => 7,9,9'-tricis-Neurosporene. Reaction R09656. No gene is listed for this step.
(7) 7,9,9'-tricis-Neurosporene => 7,9,7',9'-tetracis-Lycopene. Reaction R09658. No gene is listed for this step.
(8) 7,9,7',9'-tetracis-Lycopene => Lycopene. Reaction R07512. No gene is listed for this step.
(9) From the product of step 2: 15-cis-Phytoene => all-trans-Phytofluene. 15-cis-Phytoene + Acceptor <=> all-trans-Phytofluene + Reduced acceptor (R09692, EC 1.3.99.28, 1.3.99.29, 1.3.99.31). Catalysed by phytoene desaturase: DN051_36080.
(10) all-trans-Phytofluene => all-trans-zeta-Carotene. all-trans-Phytofluene + Acceptor <=> all-trans-zeta-Carotene + Reduced acceptor (R04787, EC 1.3.99.28, 1.3.99.29, 1.3.99.31). Catalysed by phytoene desaturase: DN051_36080.
(11) all-trans-zeta-Carotene => all-trans-Neurosporene. all-trans-zeta-Carotene + Reduced acceptor + Oxygen <=> all-trans-Neurosporene + 2 H2O + Acceptor (R04798, EC 1.3.99.26, 1.3.99.28, 1.3.99.31). Catalysed by phytoene desaturase: DN051_36080.
(12) all-trans-Neurosporene => Lycopene. all-trans-Neurosporene + Reduced acceptor + Oxygen <=> Lycopene + Acceptor + 2 H2O (R04800, EC 1.3.99.26, 1.3.99.31). Catalysed by phytoene desaturase: DN051_36080.

## Zeaxanthin biosynthesis, lycopene => beta-carotene => zeaxanthin (module M01045, partly present)
(1) Lycopene <=> gamma-Carotene (R05341, EC 5.5.1.19). Catalysed by lycopene beta-cyclase: DN051_36055.
(2) gamma-Carotene <=> beta-Carotene (R03824, EC 5.5.1.19). Catalysed by lycopene beta-cyclase: DN051_36055.
(3) beta-Carotene => beta-Cryptoxanthin. Reaction R07558. No gene is listed for this step.
(4) beta-Cryptoxanthin => Zeaxanthin. Reaction R07559. No gene is listed for this step.

## Further reactions
- delta-Carotene <=> alpha-Carotene (R06962, EC 5.5.1.19). Catalysed by lycopene beta-cyclase: DN051_36055.
- Prephytoene diphosphate => 15-cis-Phytoene. Prephytoene diphosphate <=> all-trans-Phytoene + Diphosphate (R07270, EC 2.5.1.32). Catalysed by 15-cis-phytoene synthase: hpnD, DN051_36075.
- all-trans-Neurosporene <=> beta-Zeacarotene (R04801, EC 5.5.1.19). Catalysed by lycopene beta-cyclase: DN051_36055.
- beta-Zeacarotene <=> 7,8-Dihydro-beta-carotene (R07856, EC 5.5.1.19). Catalysed by lycopene beta-cyclase: DN051_36055.
- gamma-Carotene => Chlorobactene. gamma-Carotene + 2 Acceptor <=> Chlorobactene + 2 Reduced acceptor (R07541, EC 1.3.99.39). Catalysed by carotenoid phi-ring synthase / carotenoid chi-ring synthase: DN051_36065.
- beta-Carotene => beta-Isorenieratene. beta-Carotene + 2 Acceptor <=> beta-Isorenieratene + 2 Reduced acceptor (R07857, EC 1.3.99.39). Catalysed by carotenoid phi-ring synthase / carotenoid chi-ring synthase: DN051_36065.
- beta-Isorenieratene => Isorenieratene. beta-Isorenieratene + 2 Acceptor <=> Isorenieratene + 2 Reduced acceptor (R07858, EC 1.3.99.39). Catalysed by carotenoid phi-ring synthase / carotenoid chi-ring synthase: DN051_36065.

## Modules complete in this genome
- Lycopene biosynthesis, geranylgeranyl-PP => lycopene (M00097)
